Protein modification > acetylation > NatB N-terminal acetylase complex
Lactuca sativa, MapMan bin assignment (PLAZA 5.0)

Identifier: 18.2.2
Parent bin: Protein modification > acetylation
Child terms with annotated genes: Protein modification > acetylation > NatB N-terminal acetylase complex > catalytic component NAA20 (1); Protein modification > acetylation > NatB N-terminal acetylase complex > auxiliary component NAA25 (1)

Protein modification > acetylation > NatB N-terminal acetylase complex > catalytic component NAA20 (1):
- Lsat_1_v5_gn_8_56441

Protein modification > acetylation > NatB N-terminal acetylase complex > auxiliary component NAA25 (1):
Lsat_1_v5_gn_9_14720
